Citric acid cycle in Leptotrichia wadei F0279
Subsystem of AGORA2 Leptotrichia wadei F0279, a genome-scale metabolic model of Leptotrichia wadei F0279, version 2.01. It holds 15 reactions and 4 genes.
Reactions are grouped by the subsystem they have in other AGORA2 strains.

- Citrate ⇌ cis-Aconitate + H2O in the cytoplasm. aconitase (half-reaction A, Citrate hydro-lyase) (EC 4.2.1.3), encoded by unknown gene and HMPREF9015_RS01335. MetaNetX MNXR443.
- cis-Aconitate + H2O ⇌ Isocitrate in the cytoplasm. aconitase (half-reaction B, Isocitrate hydro-lyase) (EC 4.2.1.3), encoded by HMPREF9015_RS01335 and unknown gene. MetaNetX MNXR30609.
- Isocitrate + NAD+ ⇌ 2-Oxoglutarate + CO2 + NADH in the cytoplasm. isocitrate dehydrogenase NAD (EC 1.1.1.41), encoded by HMPREF9015_RS01340. MetaNetX MNXR31728.
- Isocitrate + NADP+ ⇌ 2-Oxoglutarate + CO2 + NADPH in the cytoplasm. isocitrate dehydrogenase (NADP) (EC 1.1.1.42), no gene assigned.
- Citrate + CoA + H+ ⇌ Acetyl-CoA + H2O + Oxaloacetate in the cytoplasm. Oxaloacetate synthase, reversible (EC 2.3.3.1, 2.3.3.3, 4.1.3.7), encoded by HMPREF9015_RS01345. MetaNetX MNXR1298.
- L-malate + NAD+ ⇌ H+ + NADH + Oxaloacetate in the cytoplasm. Malate Dehydrogenase (EC 1.1.1.299, 1.1.1.37), no gene assigned. Rhea 21435; KEGG R00342; MetaNetX MNXR101439.
- ATP + Oxaloacetate → ADP + CO2 + Phosphoenolpyruvate in the cytoplasm. phosphoenolpyruvate carboxykinase (EC 4.1.1.49), no gene assigned.
- FADH2 + Ubiquinone-8 ⇌ FAD + Ubiquinol-8 in the cytoplasm. succinate dehyrdogenase (EC 1.3.99.1), no gene assigned. MetaNetX MNXR84240.
- Fumarate + Menaquinol 8 → Menaquinone 8 + Succinate in the cytoplasm. fumarate reductase (EC 1.3.99.1), no gene assigned. MetaNetX MNXR26704.
- FAD + Succinate ⇌ FADH2 + Fumarate in the cytoplasm. succinate dehydrogenase (EC 1.3.5.2), no gene assigned. MetaNetX MNXR82874.
- 2-Demethylmenaquinol 8 + Fumarate → 2-Demethylmenaquinone 8 + Succinate in the cytoplasm. fumarate reductase (EC 1.3.99.1), no gene assigned. MetaNetX MNXR69006.
- Ubiquinone-8 + Succinate → Fumarate + Ubiquinol-8 in the cytoplasm. succinate dehydrogenase (irreversible) (EC 1.3.5.2), no gene assigned. MetaNetX MNXR69008.
- Fumarate + Ubiquinol-8 → Ubiquinone-8 + Succinate in the cytoplasm. fumarate reductase (EC 1.3.99.1), no gene assigned.
- Fumarate + H2O ⇌ L-malate in the cytoplasm. Fumarase (EC 4.2.1.2), no gene assigned. Rhea 12463; KEGG R01082; MetaNetX MNXR99705.
- L-malate + NAD+ → CO2 + NADH + Pyruvate in the cytoplasm. malic enzyme (NAD) (EC 1.1.1.38), encoded by HMPREF9015_RS07880. MetaNetX MNXR3470.